Translation factors in Paenarthrobacter aurescens TC1 ATCC BAA-1386

Genome GCF_000014925.1 (Actinomycetota); 10 of 21 orthologous groups present.

- TufA, Translation elongation factor EF-Tu, a GTPase (COG0050): AAUR_RS14720 (WP_011775598.1, 396 aa)
- Pth, Peptidyl-tRNA hydrolase (COG0193; EC 3.1.1.29): AAUR_RS06710 (WP_011774073.1, 194 aa)
  an N-acyl-L-alpha-aminoacyl-tRNA + H2O = an N-acyl-L-amino acid + a tRNA + H(+)
- PrfA, Protein chain release factor RF1 (COG0216): AAUR_RS13015 (WP_014922181.1, 357 aa)
- Efp, Translation elongation factor P (EF-P)/translation initiation factor 5A (eIF-5A) (COG0231): AAUR_RS11335 (WP_011774957.1, 187 aa)
- Tsf, Translation elongation factor EF-Ts (COG0264): AAUR_RS07520 (WP_011774217.1, 278 aa)
- InfC, Translation initiation factor IF-3 (COG0290): AAUR_RS08050 (WP_011774323.1, 344 aa)
- InfA, Translation initiation factor IF-1 (COG0361): AAUR_RS14570 (WP_011775571.1, 73 aa)
- FusA, Translation elongation factor EF-G, a GTPase (COG0480): AAUR_RS10200 (WP_083773637.1, 701 aa), AAUR_RS14725 (WP_011775599.1, 704 aa)
- InfB, Translation initiation factor IF-2, a GTPase (COG0532): AAUR_RS07800 (WP_011774273.1, 958 aa)
- PrfB, Protein chain release factor PrfB (COG1186): AAUR_RS10040 (WP_011774703.1, 139 aa), AAUR_RS13255 (WP_043471348.1, 372 aa)
Not found in this genome: SUI1 (COG0023), SUI2 (COG1093), GCD2 (COG1184), eRF1 (COG1503), GCD7 (COG1601), TIF6 (COG1976), EFB1 (COG2092), SelB (COG3276), PrfC (COG4108), TEF1 (COG5256), GCD11 (COG5257)
